Organism: Sedimentitalea nanhaiensis. Proteins placed by automatic annotation (unreviewed entries).

Sub-pathway: dUMP from dCTP (dUTP route)
Step 2 of 2: dUTP diphosphatase (EC 3.6.1.23). Genes: dut (SAMN05216236_101279, A0A1I6XI77)
  dUTP + H2O = dUMP + diphosphate + H(+) [RHEA:10248]

Pathway: dUMP biosynthesis (pyrimidine metabolism) in Sedimentitalea nanhaiensis.
